Pyruvate fermentation to lactate in Bacillus smithii 7_3_47FAA

Class: Fermentation. Proteins placed by automatic annotation (unreviewed entries).

Sub-pathway: (S)-lactate from pyruvate
Step 1 of 1: L-lactate dehydrogenase (EC 1.1.1.27). Genes: ldh (HMPREF1015_02668, G9QLL3)
  (S)-lactate + NAD(+) = pyruvate + NADH + H(+) [RHEA:23444]
